Protein biosynthesis > ribosome biogenesis > small ribosomal subunit (SSU) > SSU proteome > component RPS7
Brassica napus, MapMan bin assignment (PLAZA 5.0)

Identifier: 17.1.3.1.8
Parent bin: Protein biosynthesis > ribosome biogenesis > small ribosomal subunit (SSU) > SSU proteome

Genes assigned to this bin (12):
C09p75780, BNapus_Darmor_BZH_scaffold_99p00080, A05p45260, A03p33030, C09p60870, C02p08160, A02p03400, BNapus_Darmor_BZH_scaffold_122p00060, A03p07570, A10p22920, C03p08800, C03p40180
